# acetylcholine signaling pathway via muscarinic acetylcholine receptors engaging G alphaq protein family

Organism: Pan paniscus
Source: Rat Genome Database Pathway Ontology annotations
Evidence codes: ISO sequence orthology

Acetylcholine signaling via receptor type M1, M3 and M5 primarily engages G alphaq protein family resulting in activation of phospholipase C and mobilization of intracellular calcium. The receptors are expressed in various areas of the brain and the cell membrane of effector tissues.

Genes annotated directly (6):
- CHRM5 (cholinergic receptor muscarinic 5): ISO PMID:23841840
- CHRM1 (cholinergic receptor muscarinic 1): ISO PMID:23841840
- LOC100986730 (guanine nucleotide-binding protein G(q) subunit alpha): ISO PMID:23759942
- GNA11 (G protein subunit alpha 11): ISO PMID:23759942
- CHRM3 (cholinergic receptor muscarinic 3): ISO PMID:23841840
- GNA14 (G protein subunit alpha 14): ISO PMID:23759942

Identifier: PW:0000855
Parent terms: is a acetylcholine signaling pathway via muscarinic acetylcholine receptor
